One subsystem of EMBL GEMs Pseudanabaena biceps PCC 7429, a genome-scale metabolic model of Pseudanabaena biceps PCC 7429: 10 reactions and 8 genes.
The model file names no subsystems; reactions are grouped by the subsystem or pathway that their identifiers have in BiGG, VMH, KEGG or MetaCyc, so a group may be only a fragment of its pathway.

1. Acetate kinase, EC 2.7.2.15
   Acetate + ATP ⇌ Acetyl phosphate + ADP  (cytosol)
   Genes: WP_009627731.1 or WP_009628804.1

2. Acetyl-CoA synthetase, EC 6.2.1.1
   Acetate + ATP + CoA → Acetyl-CoA + AMP + Diphosphate  (cytosol)
   Genes: WP_009626540.1

3. Acetaldehyde dehydrogenase (acetylating), EC 1.2.1.10
   Acetaldehyde + CoA + NAD+ ⇌ Acetyl-CoA + H+ + NADH  (cytosol)
   Genes: WP_009627783.1

4. Acetaldehyde dehydrogenase
   Acetyl-CoA + 2 H+ + 2 NADH → CoA + Ethanol + 2 NAD+  (cytosol)
   Genes: WP_009627783.1

5. Alcohol dehydrogenase (ethanol), EC 1.1.1.71
   Ethanol + NAD+ ⇌ Acetaldehyde + H+ + NADH  (cytosol)
   Genes: WP_009626855.1 or WP_009627783.1

6. Alcohol dehydrogenase  reverse rxn  acetaldehyde   ethanol, EC 1.1.1.71
   Acetaldehyde + H+ + NADH → Ethanol + NAD+  (cytosol)
   Genes: WP_009627783.1

7. Aldose reductase (acetol)
   Acetol + H+ + NADPH → (S)-Propane-1,2-diol + NADP+  (cytosol)

8. D-Lactaldehyde NAD+ oxidoreductase (glutathione-formylating)
   Reduced glutathione + D-Lactaldehyde + NAD+ ⇌ H+ + (R)-S-Lactoylglutathione + NADH  (cytosol)
   Genes: WP_009626855.1

9. D-lactate dehydrogenase, EC 1.1.1.28
   D-Lactate + NAD+ ⇌ H+ + NADH + Pyruvate  (cytosol)
   Genes: WP_009625767.1

10. Pyruvate formate lyase, EC 2.3.1.54
   CoA + Pyruvate → Acetyl-CoA + Formate  (cytosol)
   Genes: WP_009627785.1 or (WP_009627784.1 and WP_009627785.1)

Genes: WP_009627783.1, WP_009627731.1, WP_009628804.1, WP_009626540.1, WP_009626855.1, WP_009625767.1, WP_009627785.1, WP_009627784.1

Subsystem: Pyruvate metabolism